Pyridoxal phosphate biosynthesis in Pelagovum pacificum SM1903

Genome GCF_016134045.1 (Alphaproteobacteria); 5 of 8 orthologous groups present.

- PdxB, 4-phosphoerythronate dehydrogenase (COG1052; EC 1.1.1.290): I8N54_RS10165 (WP_140192676.1, 311 aa), I8N54_RS15815 (WP_140196204.1, 315 aa)
  4-phospho-D-erythronate + NAD(+) = (R)-3-hydroxy-2-oxo-4-phosphooxybutanoate + NADH + H(+)
- dxs, Deoxyxylulose-5-phosphate synthase (COG1154; EC 2.2.1.7): I8N54_RS00135 (WP_140194597.1, 637 aa)
  D-glyceraldehyde 3-phosphate + pyruvate + H(+) = 1-deoxy-D-xylulose 5-phosphate + CO2
- pdxA, 4-hydroxy-L-threonine phosphate dehydrogenase PdxA (COG1995; EC 1.1.1.262): I8N54_RS11180 (WP_140192486.1, 320 aa), I8N54_RS17030 (WP_197097645.1, 334 aa)
  4-(phosphooxy)-L-threonine + NAD(+) = 3-amino-2-oxopropyl phosphate + CO2 + NADH
- pdxJ, Pyridoxine 5'-phosphate synthase PdxJ (COG0854; EC 2.6.99.2): I8N54_RS01455 (WP_140194284.1, 246 aa)
  3-amino-2-oxopropyl phosphate + 1-deoxy-D-xylulose 5-phosphate = pyridoxine 5'-phosphate + phosphate + 2 H2O + H(+)
- pdxH, Pyridoxine/pyridoxamine 5'-phosphate oxidase (COG0259; EC 1.4.3.5): I8N54_RS08140 (WP_140193039.1, 201 aa)
  (1) pyridoxamine 5'-phosphate + O2 + H2O = pyridoxal 5'-phosphate + H2O2 + NH4(+). (2) pyridoxine 5'-phosphate + O2 = pyridoxal 5'-phosphate + H2O2
Not found in this genome: pdxK (COG2240), SNZ1 (COG0214), SNZ2 (COG0311)
